Glutathione biosynthesis in Shinella granuli

Class: Sulfur metabolism. Proteins placed by automatic annotation (unreviewed entries).

Sub-pathway: glutathione from L-cysteine and L-glutamate
Step 2 of 2: glutathione synthase (EC 6.3.2.3). Genes: gshB (EV665_10867, A0A4R2CU23), gshB (EV665_104141, A0A4R2CXE6)
  gamma-L-glutamyl-L-cysteine + glycine + ATP = glutathione + ADP + phosphate + H(+) [RHEA:13557]
